DNA replication in Capsella rubella

Class: Genetic information processing. Proteins placed by automatic annotation (unreviewed entries).

Member: ribonucleoside-diphosphate reductase (EC 1.17.4.1). Genes: CARUB_v10004149mg (R0GGX0), CARUB_v10022655mg (R0HMY6)
  a 2'-deoxyribonucleoside 5'-diphosphate + [thioredoxin]-disulfide + H2O = a ribonucleoside 5'-diphosphate + [thioredoxin]-dithiol [RHEA:23252]
